Organism: Halothiobacillus neapolitanus c2. Proteins placed by automatic annotation (unreviewed entries).

Member. Genes: Hneap_0962 (D0KZC7)
  apo-[peptidyl-carrier protein] + CoA = holo-[peptidyl-carrier protein] + adenosine 3',5'-bisphosphate + H(+) [RHEA:46228]
  apo-[aryl-carrier protein] + CoA = holo-[aryl-carrier protein] + adenosine 3',5'-bisphosphate + H(+) [RHEA:48404]

Pathway: enterobactin biosynthesis (siderophore biosynthesis) in Halothiobacillus neapolitanus c2.
